A KEGG organism pathway
Organism: Pendulispora albinea (Prokaryotes > Bacteria > Myxococcota > Pendulispora)
Projected from a reference pathway through KEGG orthologs, so not all of it need apply to this organism.
Only part of this genome's gene assignments is listed here.

## Reactions
2-Phenylacetamide => Phenylacetic acid. 2-Phenylacetamide + H2O <=> Phenylacetic acid + Ammonia (R02540, EC 3.5.1.4). Catalysed by amidase: LZC94_35785.
L-Phenylalanine => L-Tyrosine. Tetrahydrobiopterin + L-Phenylalanine + Oxygen <=> Dihydrobiopterin + L-Tyrosine + H2O (R01795, EC 1.14.16.1). Catalysed by phenylalanine-4-hydroxylase: phhA (LZC94_23035).

The pathway described above: Phenylalanine metabolism - Pendulispora albinea
KEGG pathway palj00360
Class: Metabolism > Amino acid metabolism
